Organism: Humibacillus xanthopallidus. Proteins placed by automatic annotation (unreviewed entries).

Sub-pathway: 1-deoxy-D-xylulose 5-phosphate from D-glyceraldehyde 3-phosphate and pyruvate
Step 1 of 1: 1-deoxy-D-xylulose-5-phosphate synthase (EC 2.2.1.7). Genes: dxs (FBY41_3105, A0A543HHH8)
  D-glyceraldehyde 3-phosphate + pyruvate + H(+) = 1-deoxy-D-xylulose 5-phosphate + CO2 [RHEA:12605]

Pathway: 1-deoxy-D-xylulose 5-phosphate biosynthesis (metabolic intermediate biosynthesis) in Humibacillus xanthopallidus.
